# Photosynthesis > photophosphorylation > chlororespiration > NADH dehydrogenase-like (NDH) complex > assembly and maintenance > assembly factor (CRR1)

Organism: Helianthus annuus
Source: MapMan bin assignment (PLAZA 5.0)

Genes assigned to this bin (1):
- HanXRQChr13g0405681

Identifier: 1.1.8.1.6.3
Parent bin: Photosynthesis > photophosphorylation > chlororespiration > NADH dehydrogenase-like (NDH) complex > assembly and maintenance
